Membrane Metabolism in Chlamydia muridarum str Nigg
Subsystem of EMBL GEMs Chlamydia muridarum str Nigg, a genome-scale metabolic model of Chlamydia muridarum str Nigg. It holds 9 reactions.
The model file names no subsystems; reactions are grouped by the subsystem or pathway that their identifiers have in BiGG, VMH, KEGG or MetaCyc, so a group may be only a fragment of its pathway.

1. FASm220
   3 H+ + (S)-Methylmalonyl-CoA + 2 Nicotinamide adenine dinucleotide phosphate - reduced + Arachidic acid -> CO2 + Coenzyme A + H2O + 2 Nicotinamide adenine dinucleotide phosphate + Methyl behenic acid  (cytosol)

2. FASm240
   3 H+ + (S)-Methylmalonyl-CoA + 2 Nicotinamide adenine dinucleotide phosphate - reduced + Methyl behenic acid -> CO2 + Coenzyme A + H2O + 2 Nicotinamide adenine dinucleotide phosphate + Dimethyl lignoceric acid  (cytosol)

3. FASm260
   3 H+ + (S)-Methylmalonyl-CoA + 2 Nicotinamide adenine dinucleotide phosphate - reduced + Dimethyl lignoceric acid -> CO2 + Coenzyme A + H2O + 2 Nicotinamide adenine dinucleotide phosphate + Tri-methyl hexacosanoate  (cytosol)

4. FASm280
   3 H+ + (S)-Methylmalonyl-CoA + 2 Nicotinamide adenine dinucleotide phosphate - reduced + Tri-methyl hexacosanoate -> CO2 + Coenzyme A + H2O + 2 Nicotinamide adenine dinucleotide phosphate + Tetra-methyl octacosanoate  (cytosol)

5. PDIMAS
   2 H+ + 2 Tetra-methyl octacosanoate + Phthiocerol A -> 2 H2O + Phthiocerol dimycocerosate A (Mtb)  (cytosol)

6. PREPTHS
   14 H+ + 2 Malonyl-CoA + 2 (S)-Methylmalonyl-CoA + 10 Nicotinamide adenine dinucleotide phosphate - reduced + Eicosanoyl-ACP (n-C20:0) -> 2 CO2 + 4 Coenzyme A + 5 H2O + 10 Nicotinamide adenine dinucleotide phosphate + Phthiocerol precursor bound ACP  (cytosol)

7. PREPHACPH
   H2O + Phthiocerol precursor bound ACP -> Acyl carrier protein + H+ + Phthiocerol precursor  (cytosol)

8. PHTHDLS
   H+ + Phthiocerol precursor -> CO2 + Phthiodolone  (cytosol)

9. PHTHS
   S-Adenosyl-L-methionine + Nicotinamide adenine dinucleotide phosphate - reduced + Phthiodolone -> S-Adenosyl-L-homocysteine + Nicotinamide adenine dinucleotide phosphate + Phthiocerol A  (cytosol)